Pathway: Homologous recombination - Tenacibaculum dicentrarchi
KEGG pathway tdi03440
Organism: Tenacibaculum dicentrarchi (Prokaryotes > Bacteria > Bacteroidota > Tenacibaculum)
Derived from the reference map by orthology, which does not show that the pathway is active here.
Class: Genetic Information Processing > Replication and repair

Homologous recombination (HR) is essential for the accurate repair of DNA double-strand breaks (DSBs), potentially lethal lesions. HR takes place in the late S-G2 phase of the cell cycle and involves the generation of a single-stranded region of DNA, followed by strand invasion, formation of a Holliday junction, DNA synthesis using the intact strand as a template, branch migration and resolution. It is investigated that RecA/Rad51 family proteins play a central role. The breast cancer susceptibility protein Brca2 and the RecQ helicase BLM (Bloom syndrome mutated) are tumor suppressors that maintain genome integrity, at least in part, through HR.

Genes
* AUW17_00930: single-stranded-DNA-specific exonuclease RecJ [K07462; EC 3.1.-.-]
* AUW17_00215: single-stranded DNA-binding protein [K03111]
* AUW17_11255: single-stranded DNA-binding protein [K03111]
* AUW17_03640: DNA recombination protein RecF [K03629]
* AUW17_11925: DNA repair protein RecO [K03584]
* AUW17_04500: recombination protein RecR [K06187]
* AUW17_12680: DNA recombination/repair protein RecA [K03553]
* AUW17_11855: DNA polymerase I [K02335; EC 2.7.7.7]
* AUW17_00800: Holliday junction ATP-dependent DNA helicase RuvA [K03550]
* AUW17_11955: ATP-dependent DNA helicase RuvB [K03551; EC 5.6.2.4]
* AUW17_10425: Holliday junction resolvase [K01159; EC 3.1.21.10]
* AUW17_06875: ATP-dependent DNA helicase RecG [K03655; EC 5.6.2.4]
* AUW17_11185: DNA polymerase III subunit alpha [K02337; EC 2.7.7.7]
* AUW17_03440: DNA polymerase III subunit beta [K02338; EC 2.7.7.7]
* AUW17_06485: DNA polymerase III subunit gamma/tau [K02343; EC 2.7.7.7]
* AUW17_04370: DNA polymerase III subunit delta [K02340; EC 2.7.7.7]
* AUW17_00320: DNA polymerase III subunit delta' [K02341; EC 2.7.7.7]
* AUW17_08885: DNA polymerase III subunit epsilon [K02342; EC 2.7.7.7]
* AUW17_07360: DNA polymerase III subunit epsilon [K02342; EC 2.7.7.7]
* AUW17_04835: primosomal protein N' [K04066; EC 5.6.2.4]
